Multi-process regulation > phosphatidylinositol and inositol phosphate system > biosynthesis > phosphatidylinositol kinase activities > phosphatidylinositol 3-phosphate 5-kinase (FAB1)
Panicum hallii, MapMan bin assignment (PLAZA 5.0)

Identifier: 27.5.1.4.4
Parent bin: Multi-process regulation > phosphatidylinositol and inositol phosphate system > biosynthesis > phosphatidylinositol kinase activities

Genes assigned to this bin (8):
- Pahal.6G206000
- Pahal.6G222800
- Pahal.2G139900
- Pahal.6G004500
- Pahal.7G350200
- Pahal.4G280000
- Pahal.2G259300
- Pahal.4G147600
